NAD(+) biosynthesis in Paracoccus hibiscisoli

Class: Cofactor biosynthesis. Proteins placed by automatic annotation (unreviewed entries).

Sub-pathway: nicotinate D-ribonucleotide from nicotinate
Step 1 of 1: nicotinate phosphoribosyltransferase (EC 6.3.4.21). Genes: pncB (FA740_07525, A0A4U0QU42)
  5-phospho-alpha-D-ribose 1-diphosphate + nicotinate + ATP + H2O = nicotinate beta-D-ribonucleotide + ADP + phosphate + diphosphate [RHEA:36163]

Sub-pathway: deamido-NAD(+) from nicotinate D-ribonucleotide
Step 1 of 1: nicotinate-nucleotide adenylyltransferase (EC 2.7.7.18). Genes: nadD (FA740_05885, A0A4U0QUU2)
  nicotinate beta-D-ribonucleotide + ATP + H(+) = deamido-NAD(+) + diphosphate [RHEA:22860]

Sub-pathway: NAD(+) from deamido-NAD(+) (L-Gln route)
Step 1 of 1: NAD(+) synthase (glutamine-hydrolyzing) (EC 6.3.5.1). Genes: nadE (FA740_02850, A0A4U0QXG8)
  deamido-NAD(+) + L-glutamine + ATP + H2O = L-glutamate + AMP + diphosphate + NAD(+) + H(+) [RHEA:24384]

Sub-pathway: NAD(+) from deamido-NAD(+) (ammonia route)
Step 1 of 1: NAD(+) synthase (EC 6.3.1.5). Genes: nadE (FA740_18140, A0A4U0QEA3)
  deamido-NAD(+) + NH4(+) + ATP = AMP + diphosphate + NAD(+) + H(+) [RHEA:21188]

Sub-pathway: quinolinate from L-kynurenine
Step 2 of 3: kynureninase (EC 3.7.1.3). Genes: kynU (FA740_00535, A0A4V5MUC9)
  3-hydroxy-L-kynurenine + H2O = 3-hydroxyanthranilate + L-alanine + H(+) [RHEA:25143]
  L-kynurenine + H2O = anthranilate + L-alanine + H(+) [RHEA:16813]
